AGORA2 Paeniclostridium sordellii SSCC37615: Terpenoid backbone biosynthesis
Organism: Paeniclostridium sordellii SSCC37615
14 reactions and 10 genes.
Reactions are grouped by the subsystem they have in other AGORA2 strains.

- Glyceraldehyde 3-phosphate + H+ + Pyruvate -> CO2 + 1-deoxy-D-xylulose 5-phosphate in the cytoplasm. 1-deoxy-D-xylulose 5-phosphate synthase (EC 4.1.3.37), encoded by Paeniclostridium_sordellii_SSCC37615__.RAST.CDS.2458 or Paeniclostridium_sordellii_SSCC37615__.RAST.CDS.1813. MetaNetX MNXR55306.
- 1-deoxy-D-xylulose 5-phosphate + H+ + NADPH <-> 2-C-methyl-D-erythritol 4-phosphate + NADP+ in the cytoplasm. 1-deoxy-D-xylulose reductoisomerase, reversible (EC 1.1.1.267), encoded by Paeniclostridium_sordellii_SSCC37615__.RAST.CDS.2151. MetaNetX MNXR1818.
- 2-C-methyl-D-erythritol 4-phosphate + CTP + H+ -> 4-(cytidine 5-diphospho)-2-C-methyl-D-erythritol + Diphosphate in the cytoplasm. 2-C-methyl-D-erythritol 4-phosphate cytidylyltransferase (EC 2.7.7.60), encoded by Paeniclostridium_sordellii_SSCC37615__.RAST.CDS.1910. MetaNetX MNXR69431.
- 4-(cytidine 5-diphospho)-2-C-methyl-D-erythritol + ATP -> 2-phospho-4-(cytidine 5-diphospho)-2-C-methyl-D-erythritol + ADP + H+ in the cytoplasm. 4-(cytidine 5-diphospho)-2-C-methyl-D-erythritol kinase (EC 2.7.1.148), encoded by Paeniclostridium_sordellii_SSCC37615__.RAST.CDS.3129. MetaNetX MNXR1102.
- 2-phospho-4-(cytidine 5-diphospho)-2-C-methyl-D-erythritol -> 2-C-methyl-D-erythritol 2,4-cyclodiphosphate + CMP in the cytoplasm. 2-C-methyl-D-erythritol 2,4-cyclodiphosphate synthase (EC 4.6.1.12), encoded by Paeniclostridium_sordellii_SSCC37615__.RAST.CDS.1909. MetaNetX MNXR3474.
- 2-C-methyl-D-erythritol 2,4-cyclodiphosphate + NADH -> 1-hydroxy-2-methyl-2-(E)-butenyl 4-diphosphate + H2O + NAD+ in the cytoplasm. 2C-methyl-D-erythritol 2,4 cyclodiphosphate dehydratase (EC 1.17.7.1), encoded by Paeniclostridium_sordellii_SSCC37615__.RAST.CDS.2149. MetaNetX MNXR55700.
- 1-hydroxy-2-methyl-2-(E)-butenyl 4-diphosphate + H+ + NADH -> Dimethylallyl diphosphate + H2O + NAD+ in the cytoplasm. 1-hydroxy-2-methyl-2-(E)-butenyl 4-diphosphate reductase (dmpp) (EC 1.17.1.2), encoded by Paeniclostridium_sordellii_SSCC37615__.RAST.CDS.1384. MetaNetX MNXR68731.
- 1-hydroxy-2-methyl-2-(E)-butenyl 4-diphosphate + H+ + NADPH <-> Dimethylallyl diphosphate + H2O + NADP+ in the cytoplasm. 4-hydroxy-3-methylbut-2-enyl diphosphate reductase (NADP), reversible (EC 1.17.1.2), encoded by Paeniclostridium_sordellii_SSCC37615__.RAST.CDS.1384. MetaNetX MNXR71767.
- 1-hydroxy-2-methyl-2-(E)-butenyl 4-diphosphate + H+ + NADH -> H2O + Isopentenyl diphosphate + NAD+ in the cytoplasm. 1-hydroxy-2-methyl-2-(E)-butenyl 4-diphosphate reductase (ipdp) (EC 1.17.1.2), encoded by Paeniclostridium_sordellii_SSCC37615__.RAST.CDS.1384. MetaNetX MNXR55660.
- 2-trans,6-trans,10-trans-geranylgeranyl diphosphate(3-) + Isopentenyl diphosphate -> all-trans-Pentaprenyl diphosphate + Diphosphate in the cytoplasm. geranylgeranyltranstransferase (EC 2.5.1.81), encoded by Paeniclostridium_sordellii_SSCC37615__.RAST.CDS.2686 or Paeniclostridium_sordellii_SSCC37615__.RAST.CDS.2764. MetaNetX MNXR71442.
- Isopentenyl diphosphate + all-trans-Pentaprenyl diphosphate -> all-trans-Hexaprenyl diphosphate + Diphosphate in the cytoplasm. trans-pentaprenyltranstransferase (EC 2.5.1.90), encoded by Paeniclostridium_sordellii_SSCC37615__.RAST.CDS.2764 or Paeniclostridium_sordellii_SSCC37615__.RAST.CDS.2686. MetaNetX MNXR74519.
- all-trans-Hexaprenyl diphosphate + Isopentenyl diphosphate -> all-trans-Heptaprenyl diphosphate + Diphosphate in the cytoplasm. trans-hexaprenyltranstransferase (EC 2.5.1.30), encoded by (Paeniclostridium_sordellii_SSCC37615__.RAST.CDS.2686 or Paeniclostridium_sordellii_SSCC37615__.RAST.CDS.2764) and unknown gene. MetaNetX MNXR69238.
- all-trans-Heptaprenyl diphosphate + Isopentenyl diphosphate -> all-trans-Octaprenyl diphosphate + Diphosphate in the cytoplasm. all-trans-Heptaprenyltransferase (EC 2.5.1.90), no gene assigned. MetaNetX MNXR74518.
- 1-hydroxy-2-methyl-2-(E)-butenyl 4-diphosphate + H+ + NADPH -> H2O + Isopentenyl diphosphate + NADP+ in the cytoplasm. isopentenyl-diphosphateNAD(P)+ oxidoreductase (EC 1.17.1.2), encoded by Paeniclostridium_sordellii_SSCC37615__.RAST.CDS.1384. MetaNetX MNXR57060.

Genes: Paeniclostridium_sordellii_SSCC37615__.RAST.CDS.3129, Paeniclostridium_sordellii_SSCC37615__.RAST.CDS.1384, Paeniclostridium_sordellii_SSCC37615__.RAST.CDS.2151, Paeniclostridium_sordellii_SSCC37615__.RAST.CDS.2458, Paeniclostridium_sordellii_SSCC37615__.RAST.CDS.1813, Paeniclostridium_sordellii_SSCC37615__.RAST.CDS.2686, Paeniclostridium_sordellii_SSCC37615__.RAST.CDS.2764, Paeniclostridium_sordellii_SSCC37615__.RAST.CDS.2149, Paeniclostridium_sordellii_SSCC37615__.RAST.CDS.1909, Paeniclostridium_sordellii_SSCC37615__.RAST.CDS.1910